# Methane metabolism - Psychroserpens ponticola
KEGG pathway ppon00680
Organism: Psychroserpens ponticola (Prokaryotes > Bacteria > Bacteroidota > Psychroserpens)
The steps and any description are KEGG's general ones. This genome's genes are matched to them by orthology.
Class: Metabolism > Energy metabolism

Methane is metabolized principally by methanotrophs and methanogens in the global carbon cycle. Methanotrophs consume methane as the only source of carbon, while methanogens produce methane as a metabolic byproduct. Methylotrophs, which are microorganisms that can obtain energy for growth by oxidizing one-carbon compounds, such as methanol and methane, are situated between methanotrophs and methanogens. Methanogens can obtain energy for growth by converting a limited number of substrates to methane under anaerobic conditions. Three types of methanogenic pathways are known: CO2 to methane, methanol to methane, and acetate to methane. Methanogens use 2-mercaptoethanesulfonate (CoM; coenzyme M) as the terminal methyl carrier in methanogenesis and have four enzymes for CoM biosynthesis. Coenzyme B-Coenzyme M heterodisulfide reductase (Hdr), requiring for the final reaction steps of methanogenic pathway, is divided into two types: cytoplasmic HdrABC in most methanogens and membrane-bound HdrED in Methanosarcina species. In methanotrophs and methyltrophs methane is oxidized to form formaldehyde, which is at the diverging point for further oxidation to CO2 for energy source and assimilation for biosynthesis. There are three pathways that convert formaldehyde to C2 or C3 compounds: serine pathway, ribulose monophosphate pathway, and xylulose monophosphate pathway. The first two pathways are found in prokaryotes and the third is found in yeast. As a special case of methylotrophs, various amines can be used as carbon sources in trimethylamine metabolism.

## Serine biosynthesis, glycerate-3P => serine (module M00020, complete in this genome)
1. 3-Phospho-D-glycerate => 3-Phosphonooxypyruvate. 3-Phospho-D-glycerate + NAD+ <=> 3-Phosphonooxypyruvate + NADH + H+ (R01513, EC 1.1.1.95). Catalysed by D-3-phosphoglycerate dehydrogenase / 2-oxoglutarate reductase: MUN68_000110, MUN68_007245.
2. 3-Phosphonooxypyruvate => O-Phospho-L-serine. O-Phospho-L-serine + 2-Oxoglutarate <=> 3-Phosphonooxypyruvate + L-Glutamate (R04173, EC 2.6.1.52). Catalysed by phosphoserine aminotransferase: serC (MUN68_007240).
3. O-Phospho-L-serine => L-Serine. O-Phospho-L-serine + H2O <=> L-Serine + Orthophosphate (R00582, EC 3.1.3.3). Catalysed by phosphoserine phosphatase: serB (MUN68_012720).

## Formaldehyde assimilation, xylulose monophosphate pathway (module M00344, partly present)
1. Formaldehyde => Glycerone. Reaction R01440. No gene is listed for this step.
2. Glycerone => Glycerone phosphate. Reaction R01011. No gene is listed for this step.
3. Glycerone phosphate <=> D-Fructose 1,6-bisphosphate. D-Fructose 1,6-bisphosphate <=> Glycerone phosphate + D-Glyceraldehyde 3-phosphate (R01068, EC 4.1.2.13). Catalysed by fructose-bisphosphate aldolase, class II: fbaA (MUN68_013670); fructose-bisphosphate aldolase, class I: MUN68_014690.
4. D-Fructose 1,6-bisphosphate => D-Fructose 6-phosphate. D-Fructose 1,6-bisphosphate + H2O <=> D-Fructose 6-phosphate + Orthophosphate (R00762, EC 3.1.3.11). Catalysed by fructose-1,6-bisphosphatase I: fbp (MUN68_000050).

## Further reactions
Glycine => L-Serine. 5,10-Methylenetetrahydrofolate + Glycine + H2O <=> Tetrahydrofolate + L-Serine (R00945, EC 2.1.2.1). Catalysed by glycine hydroxymethyltransferase: MUN68_010370.
2-Phospho-D-glycerate <=> Phosphoenolpyruvate. 2-Phospho-D-glycerate <=> Phosphoenolpyruvate + H2O (R00658, EC 4.2.1.11). Catalysed by enolase 1/2/3: eno (MUN68_002515).
Phosphoenolpyruvate => Oxaloacetate. Orthophosphate + Oxaloacetate <=> H2O + Phosphoenolpyruvate + CO2 (R00345, EC 4.1.1.31). Catalysed by phosphoenolpyruvate carboxylase: MUN68_015840.
Oxaloacetate => (S)-Malate. (S)-Malate + NAD+ <=> Oxaloacetate + NADH + H+ (R00342, EC 1.1.1.37). Catalysed by malate dehydrogenase: MUN68_002750.
Acetate <=> Acetyl-CoA. ATP + Acetate + CoA <=> AMP + Diphosphate + Acetyl-CoA (R00235, EC 6.2.1.1). Catalysed by acetyl-CoA synthetase: acs (MUN68_007635).
(2R)-3-Sulfolactate => 3-Sulfopyruvate. (2R)-3-Sulfolactate + NAD+ <=> 3-Sulfopyruvate + NADH + H+ (R07136, EC 1.1.1.37). Catalysed by malate dehydrogenase: MUN68_002750.
D-Fructose 6-phosphate => D-Fructose 1,6-bisphosphate. ATP + D-Fructose 6-phosphate <=> ADP + D-Fructose 1,6-bisphosphate (R00756, EC 2.7.1.11). Catalysed by 6-phosphofructokinase 1: pfkA (MUN68_006865), MUN68_014705.
L-Serine => 5,10-Methylenetetrahydromethanopterin. L-Serine + 5,6,7,8-Tetrahydromethanopterin <=> 5,10-Methylenetetrahydromethanopterin + Glycine + H2O (R09099, EC 2.1.2.1). Catalysed by glycine hydroxymethyltransferase: MUN68_010370.
2-Phospho-D-glycerate <=> 3-Phospho-D-glycerate (R01518, EC 5.4.2.12). Catalysed by 2,3-bisphosphoglycerate-independent phosphoglycerate mutase: gpmI (MUN68_013435).

## Modules complete in this genome
Serine biosynthesis, glycerate-3P => serine (M00020)
